A KEGG organism pathway
Organism: Streptosporangium roseum (Prokaryotes > Bacteria > Actinomycetota > Streptosporangium)
The steps and any description are KEGG's general ones. This genome's genes are matched to them by orthology.

[Reactions]
* Dolichyl phosphate D-mannose + [Protein]-L-serine <=> Dolichyl phosphate + G13027 (R07620, EC 2.4.1.109). Catalysed by dolichyl-phosphate-mannose-protein mannosyltransferase: Sros_8625, Sros_8627.

This pathway is Other types of O-glycan biosynthesis - Streptosporangium roseum.
KEGG pathway sro00514
Class: Metabolism > Glycan biosynthesis and metabolism
